Lipoprotein biosynthesis (signal peptide cleavage) in Ruegeria meonggei

Class: Protein modification. Proteins placed by automatic annotation (unreviewed entries).

Other members. Genes: lspA (RUM8411_02219, A0A1X6ZCP6)
